Protein translocation > nucleus > nucleocytoplasmic transport > nuclear pore complex (NPC) > outer ring
Avicennia marina, MapMan bin assignment (PLAZA 5.0)

Identifier: 23.5.1.1.1
Parent bin: Protein translocation > nucleus > nucleocytoplasmic transport > nuclear pore complex (NPC)
Child terms with annotated genes: Protein translocation > nucleus > nucleocytoplasmic transport > nuclear pore complex (NPC) > outer ring > scaffold nucleoporin (NUP160) (1); Protein translocation > nucleus > nucleocytoplasmic transport > nuclear pore complex (NPC) > outer ring > scaffold nucleoporin (ELYS) (1); Protein translocation > nucleus > nucleocytoplasmic transport > nuclear pore complex (NPC) > outer ring > scaffold nucleoporin (NUP107) (1); Protein translocation > nucleus > nucleocytoplasmic transport > nuclear pore complex (NPC) > outer ring > scaffold nucleoporin (NUP133) (1); Protein translocation > nucleus > nucleocytoplasmic transport > nuclear pore complex (NPC) > outer ring > scaffold nucleoporin (NUP96/MOS3) (1); Protein translocation > nucleus > nucleocytoplasmic transport > nuclear pore complex (NPC) > outer ring > scaffold nucleoporin (NUP75/85) (1); Protein translocation > nucleus > nucleocytoplasmic transport > nuclear pore complex (NPC) > outer ring > scaffold nucleoporin (NUP43) (1); Protein translocation > nucleus > nucleocytoplasmic transport > nuclear pore complex (NPC) > outer ring > scaffold nucleoporin (SEH1) (1); Protein translocation > nucleus > nucleocytoplasmic transport > nuclear pore complex (NPC) > outer ring > scaffold nucleoporin (ALADIN) (1); Protein translocation > nucleus > nucleocytoplasmic transport > nuclear pore complex (NPC) > outer ring > scaffold nucleoporin (RAE1) (2)

Protein translocation > nucleus > nucleocytoplasmic transport > nuclear pore complex (NPC) > outer ring > scaffold nucleoporin (NUP160) (1):
MSTRG.5181

Protein translocation > nucleus > nucleocytoplasmic transport > nuclear pore complex (NPC) > outer ring > scaffold nucleoporin (ELYS) (1):
MSTRG.12127

Protein translocation > nucleus > nucleocytoplasmic transport > nuclear pore complex (NPC) > outer ring > scaffold nucleoporin (NUP107) (1):
- MSTRG.4545

Protein translocation > nucleus > nucleocytoplasmic transport > nuclear pore complex (NPC) > outer ring > scaffold nucleoporin (NUP133) (1):
MSTRG.6644

Protein translocation > nucleus > nucleocytoplasmic transport > nuclear pore complex (NPC) > outer ring > scaffold nucleoporin (NUP96/MOS3) (1):
MSTRG.22784

Protein translocation > nucleus > nucleocytoplasmic transport > nuclear pore complex (NPC) > outer ring > scaffold nucleoporin (NUP75/85) (1):
- MSTRG.1660

Protein translocation > nucleus > nucleocytoplasmic transport > nuclear pore complex (NPC) > outer ring > scaffold nucleoporin (NUP43) (1):
MSTRG.6162

Protein translocation > nucleus > nucleocytoplasmic transport > nuclear pore complex (NPC) > outer ring > scaffold nucleoporin (SEH1) (1):
MSTRG.11934

Protein translocation > nucleus > nucleocytoplasmic transport > nuclear pore complex (NPC) > outer ring > scaffold nucleoporin (ALADIN) (1):
- MSTRG.10773

Protein translocation > nucleus > nucleocytoplasmic transport > nuclear pore complex (NPC) > outer ring > scaffold nucleoporin (RAE1) (2):
- MSTRG.16568
- MSTRG.27785
